7-cyano-7-deazaguanine biosynthesis in Thermotoga neapolitana DSM 4359

Class: Purine metabolism. Proteins placed by automatic annotation (unreviewed entries).

Member: 6-carboxytetrahydropterin synthase (EC 4.1.2.50). Genes: CTN_0653 (B9K796)
  7,8-dihydroneopterin 3'-triphosphate + H2O = 6-carboxy-5,6,7,8-tetrahydropterin + triphosphate + acetaldehyde + 2 H(+) [RHEA:27966]
